MapMan bin: RNA processing > pre-mRNA splicing > U6-associated LSm accessory ribonucleoprotein complex > component LSm7
Species: Phyllostachys edulis
Database: MapMan bin assignment (PLAZA 5.0)
Identifier: 16.2.3.7
Parent bin: RNA processing > pre-mRNA splicing > U6-associated LSm accessory ribonucleoprotein complex

Genes assigned to this bin (3):
- PH02Gene31636
- PH02Gene24030
- PH02Gene19882
